A KEGG organism pathway
Organism: Halorussus gelatinilyticus (Prokaryotes > Archaea > Methanobacteriota > Halorussus)
Genes are placed on KEGG's reference pathway by orthology. The organism may not use every step.

## Reaction sequence 1 (genes listed for only part of it)
1) GTP => 2,5-Diamino-6-(5-phospho-D-ribosylamino)pyrimidin-4(3H)-one. Reaction R00425. No gene is listed for this step.
2) 2,5-Diamino-6-(5-phospho-D-ribosylamino)pyrimidin-4(3H)-one => 2,5-Diamino-6-(5-phospho-D-ribitylamino)pyrimidin-4(3H)-one. 2,5-Diamino-6-(5-phospho-D-ribosylamino)pyrimidin-4(3H)-one + NADH + H+ <=> 2,5-Diamino-6-(5-phospho-D-ribitylamino)pyrimidin-4(3H)-one + NAD+ (R09375, EC 1.1.1.302). Catalysed by 2,5-diamino-6-(ribosylamino)-4(3H)-pyrimidinone 5'-phosphate reductase: M0R88_00085. Alternatively: 2,5-Diamino-6-(5-phospho-D-ribosylamino)pyrimidin-4(3H)-one + NADPH + H+ <=> 2,5-Diamino-6-(5-phospho-D-ribitylamino)pyrimidin-4(3H)-one + NADP+ (R09376, EC 1.1.1.302). Catalysed by 2,5-diamino-6-(ribosylamino)-4(3H)-pyrimidinone 5'-phosphate reductase: M0R88_00085.
3) 2,5-Diamino-6-(5-phospho-D-ribitylamino)pyrimidin-4(3H)-one => 5-Amino-6-(5'-phospho-D-ribitylamino)uracil. Reaction R09377. No gene is listed for this step.
4) 5-Amino-6-(5'-phospho-D-ribitylamino)uracil => 5-Amino-6-(1-D-ribitylamino)uracil. Reaction R07280. No gene is listed for this step.
5) New starting compound: D-Ribulose 5-phosphate => L-3,4-Dihydroxybutan-2-one 4-phosphate. D-Ribulose 5-phosphate <=> L-3,4-Dihydroxybutan-2-one 4-phosphate + Formate (R07281, EC 4.1.99.12). Catalysed by 3,4-dihydroxy 2-butanone 4-phosphate synthase: ribB (M0R88_07220).
6) 5-Amino-6-(1-D-ribitylamino)uracil + L-3,4-Dihydroxybutan-2-one 4-phosphate => 6,7-Dimethyl-8-(D-ribityl)lumazine. 5-Amino-6-(1-D-ribitylamino)uracil + L-3,4-Dihydroxybutan-2-one 4-phosphate <=> 6,7-Dimethyl-8-(D-ribityl)lumazine + 2 H2O + Orthophosphate (R04457, EC 2.5.1.78). Catalysed by 6,7-dimethyl-8-ribityllumazine synthase: ribH (M0R88_13805).
7) 6,7-Dimethyl-8-(D-ribityl)lumazine => Riboflavin. 2 6,7-Dimethyl-8-(D-ribityl)lumazine <=> Riboflavin + 5-Amino-6-(1-D-ribitylamino)uracil (R00066, EC 2.5.1.9). Catalysed by riboflavin synthase: M0R88_09720.
8) Riboflavin => FMN. Reaction R00549. No gene is listed for this step.
9) FMN => FAD. ATP + FMN <=> Diphosphate + FAD (R00161, EC 2.7.7.2). Catalysed by FAD synthetase: M0R88_04795, M0R88_14210.

## Further reactions
  GTP => 2-Amino-5-formylamino-6-(5-phospho-D-ribosylamino)pyrimidin-4(3H)-one. GTP + 3 H2O <=> 2-Amino-5-formylamino-6-(5-phospho-D-ribosylamino)pyrimidin-4(3H)-one + 2 Orthophosphate (R07306, EC 3.5.4.29). Catalysed by GTP cyclohydrolase IIa: M0R88_18385.
  Riboflavin => FMN. CTP + Riboflavin <=> CDP + FMN (R08574, EC 2.7.1.161). Catalysed by riboflavin kinase, archaea type: M0R88_07225.
  Dimethylallyl diphosphate => Dimethylallyl phosphate. Dimethylallyl diphosphate + H2O <=> Dimethylallyl phosphate + Orthophosphate (R12896, EC 3.6.1.-). Catalysed by ADP-ribose diphosphatase: M0R88_03650, M0R88_08955, M0R88_08960.

This pathway is Riboflavin metabolism - Halorussus gelatinilyticus.
KEGG pathway haxz00740
Class: Metabolism > Metabolism of cofactors and vitamins
